One subsystem of Hypericibacter-adhaerens (paromita98/RECONSTRUCTION-OF-GENOME-SCALE-METABOLIC-MODEL), a genome-scale metabolic model of Hypericibacter adhaerens: 7 reactions and 3 genes.

1. NAD+ phosphohydrolase, EC 3.6.1.9, 3.6.1.19
   H2O + NAD => 2 H+ + AMP + Nicotinamide ribonucleotide  (cytosol)
   Genes: NZ_CP042582_1_4127398_4126841 or NZ_CP042582_1_5857765_5857316

2. ATP:nicotinamide-nucleotide adenylyltransferase, EC 2.7.7.18
   ATP + Nicotinamide ribonucleotide <=> PPi + NAD  (cytosol)

3. Nicotinamide-D-ribonucleotide amidohydrolase, EC 3.5.1.42
   H2O + Nicotinamide ribonucleotide => NH3 + Nicotinate ribonucleotide  (cytosol)

4. ATP:nicotinamide-nucleotide adenylyltransferase, EC 2.7.7.18
   ATP + Nicotinate ribonucleotide <=> PPi + Deamido-NAD  (cytosol)

5. deamido-NAD+:ammonia ligase (AMP-forming), EC 6.3.5.1
   NH3 + ATP + Deamido-NAD => PPi + 2 H+ + NAD + AMP  (cytosol)
   Genes: NZ_CP042582_1_994997_993294

6. Deamido-NAD+:L-glutamine amido-ligase (AMP-forming), EC 6.3.5.1
   H2O + ATP + L-Glutamine + Deamido-NAD => PPi + 2 H+ + NAD + L-Glutamate + AMP  (cytosol)
   Genes: NZ_CP042582_1_994997_993294

7. Deamino-NAD+ nucleotidohydrolase, EC 3.6.1.9, 3.6.1.19
   H2O + Deamido-NAD => 2 H+ + AMP + Nicotinate ribonucleotide  (cytosol)
   Genes: NZ_CP042582_1_4127398_4126841 or NZ_CP042582_1_5857765_5857316

Subsystem: NAD salvage pathway II (PNC IV cycle)